CDK7: predicted functional interactions
Reactome functional interaction network. Organism: Homo sapiens.

CDK7 has a predicted functional interaction (classifier score) with C1QBP (0.89), CCNB2 (0.92), CDC27 (0.89), CDC37 (0.89), CDC7 (0.90), CDK5 (0.91), CLN5 (0.89), DDX3X (0.89), H2AZ1 (0.89), HDAC2 (0.89), HSP90AA1 (0.89), HSP90AB1 (0.89), HSP90AB2P (0.89), HSP90AB3P (0.89), HSP90AB4P (0.89), HSPA1B (0.89), MED10 (0.95), MED14 (0.94), MED17 (0.94), MED19 (0.91), MED21 (0.91), MED23 (0.91), MED25 (0.91), MED27 (0.91), MED6 (0.91), NONO (0.92), PHB1 (0.89), PPM1G (0.93), RRP1B (0.89), RUVBL2 (0.89).